Organism: Zea mays
Source: MapMan bin assignment (MapMan store resource 537)

Genes assigned to this bin (1):
- LOC100194009 (uncharacterized LOC100194009)

MapMan bin: Cell division > DNA replication > elongation > DNA polymerase alpha complex > catalytic component POLA1
Identifier: 13.1.3.1.1
Parent bin: Cell division > DNA replication > elongation > DNA polymerase alpha complex
